Organism: Rattus norvegicus (translated from human by orthology)
Evidence: text mining, prediction, high-throughput screens or automatic expansion of pathway diagrams; not curated as such by hand

Text-mined or predicted regulation:
- Transcription factors without a cited paper, each regulates transcription of [this gene product]: A0A8I5ZMQ8, Ets1, Foxa1, Hnf4a, Prdm14, Tfap2c [PAZAR, DoRothEA confidence D]

Target: A6IAP1
Identifier: A6IAP1